EMBL GEMs Franconibacter pulveris DSM 19144: Exchange and demand reactions
Organism: Franconibacter pulveris DSM 19144
315 reactions.

Boundary reactions, extracellular space, both ways: (R)-Propane-1,2-diol; (S)-Propane-1,2-diol; D-Glucose; H2O; 1,4-alpha-D-glucan; 2',3'-Cyclic AMP; 2',3'-Cyclic CMP; 2',3'-Cyclic GMP; 2',3'-Cyclic UMP; Meso-2,6-Diaminoheptanedioate; H+; 2-Phosphoglycolate; D-Glycerate 2-phosphate; 3,4-Dihydroxyphenylacetaldehyde; L-Leucine; 3'-AMP; 3'-cmp; 3'-GMP; 3 Hydroxyphenylacetic acid; 3-Hydroxypropanoate; L-alanine-D-glutamate-meso-2,6-diaminoheptanedioate; 3'-UMP; 4-Hydroxybenzaldehyde; 4-Hydroxybenzoate; 4-Hydroxyphenylacetaldehyde; L-Alanine; 4-Hydroxy-L-threonine; Chloride; L-alanine-D-glutamate-meso-2,6-diaminoheptanedioate-D-alanine; 5-Dehydro-D-gluconate; L-Arabinose; 4-Aminobutanoate; Acetaldehyde; N-Acetyl-D-galactosamine 1-phosphate; N-Acetyl-D-glucosamine 1-phosphate; N-Acetyl-D-glucosamine; Acetate; Choline; N-Acetyl-D-mannosamine; N-Acetylneuraminate; Phosphate; O-Acetyl-L-serine; Adenosine; Inosine; Ammonium; Adenine; Agmatine; 2-Oxoglutarate; L-Malate; D-Alanyl-D-alanine; L-Asparagine; L-Cysteine; D-Alanine; L-Glutamine; Glycine; L-Serine; L-Threonine; L-Arginine; Allantoin; AMP; Cys-Gly; Maltose; Maltotriose; N-Acetyl-D-glucosamine(anhydrous)N-Acetylmuramic acid; D Arabinose; Fe3+; Arbutin; L-Lysine; Ornithine; L-Aspartate; L-Phenylalanine; Arsenite; Arsenate; Potassium; L-Proline; Beta-Alanine; Cellobiose; Methanol; Alpha Methyl D glucoside; Beta Methylglucoside; Butanol; Butanesulfonate; Butyrate (n-C4:0); Calcium; 1,5-Diaminopentane; Choline sulfate; N,N'-diacetylchitobiose; Citrate; Magnesium; Mn2+; Co2+; Zinc; Succinate; Formate; Cold adapted KDO(2)-lipid (A); Oxalate; CMP; CO2; Core oligosaccharide lipid A; Core oligosaccharide lipid A diphosphate; L-Carnitine; Cytosine; Cu2+; Cu+; Hydrogen cyanide; Cyanate; O2; D-Cysteine; L-Glutamate; Cytidine; Deoxyadenosine; Deoxyinosine; DAMP; Decanoate (n-C10:0); DCMP; Deoxycytidine; Dodecanoate (n-C12:0); 2-Dehydro-3-deoxy-D-gluconate; DGMP; Deoxyguanosine; Dihydroxyacetone; DIMP; D-Lactate; Dimethyl sulfide; Dimethyl sulfoxide; Dopamine; Deoxyribose; D-Serine; DTMP; DUMP; Deoxyuridine; 1-deoxy-D-xylulose; (enterobacterial common antigen)x4 core oligosaccharide lipid A; Phosphoethanolamine KDO(2)-lipid (A); D-Galacturonate; Hexadecanoate (n-C16:0); Hexadecenoate (n-C16:1); Octadecanoate (n-C18:0); Octadecenoate (n-C18:1); Tetradecanoate (n-C14:0); Ethanolamine; Ethanesulfonate; Ethanol; H2; Formaldehyde; Fe2+; Ferric 2,3-dihydroxybenzoylserine; Enterochelin; Fe-enterobactin; Ferroxamine.
Boundary reactions, extracellular space, both ways: Ferroxamine minus Fe(3); Ferulate; Formamide; D-Fructose; Fructoselysine; D-Fructuronate; L-Fucose; Fumarate; D-Glucose 1-phosphate; Sn-Glycero-3-phosphocholine; Sn-Glycero-3-phosphoethanolamine; Glycerophosphoglycerol; Sn-Glycero-3-phospho-1-inositol; Glycerophosphoserine; Alpha-D-Galactose 1-phosphate; D-Galactose; Beta D-Galactose; D-Galactonate; D-Galactarate; Galactitol; D-Glucosamine; GDP; Reduced glutathione; D-Gluconate; D-Glucarate; D-Glucuronate 1-phosphate; D-Glucuronate; Beta-1,3/1,4-glucan (Barley, n=6, Glc beta1->3,4 Glc); Beta-1,3/1,4-glucan (Barley, n=4, Glc beta1->3,4 Glc); Glycerol 3-phosphate; D-Glyceraldehyde; Glycine betaine; Glycerol 2-phosphate; (R)-Glycerate; Glycolate; Glycerol; GMP; Guanosine; Hydrogen peroxide; GTP; Guanine; Hydrogen sulfide; 3-hydroxycinnamic acid; L-Histidine; L-Homoserine; 4-Hydroxyphenylacetate; 3-(3-hydroxy-phenyl)propionate; Hydroquinone; Hypoxanthine; Hexanoate (n-C6:0); Taurine; Isocitrate; L-Idonate; L-Isoleucine; IMP; Indole; Myo-Inositol; Isethionic acid; KDO(2)-lipid IV(A); Lactose; L-alanine-D-glutamate; L-alanine-L-glutamate; KDO(2)-lipid (A); L-Lactate; Laminaribiose; L-Lyxose; D-Malate; Maltoheptaose; Maltohexaose; Maltopentaose; Maltotetraose; D-Mannose; 2(alpha-D-Mannosyl)-D-glycerate; Mannotetraose; Melibiose; L-Methionine; L-Methionine Sulfoxide; L-methionine-R-sulfoxide; S-Methyl-L-methionine; D-Mannitol; Molybdate; Methanesulfonate; Nitrous oxide; Nicotinate; NMN; Nitrite; UMP; N Ribosylnicotinamide C11H15N2O5; Nitrate; Nitric oxide; Uridine; Oxaloacetate; Octanoate (n-C8:0); Orotate; Phenylacetaldehyde; Phenylacetic acid; Phenethylamine; (R)-Pantothenate; Propanal; Propionate (n-C3:0); Phenylpropanoate; Phosphonate; L-Prolinylglycine; Psicoselysine; Putrescine; Pyridoxine; Pyruvate; Quinate; UDPglucose; Sulfate; Urate; L-Tryptophan; L-Tyrosine; L-Valine; Raffinose; Ribitol; Spermidine; Thiocyanate; UDPgalactose; Urea; D-Ribose; L-Rhamnose; Salmochelin-S4-Fe-III; Salmochelin-S4; D-Sorbitol; Shikimate; Sulfite; Sulfur; Sucrose; Sulfoacetate; D-Tagatose; D-tartrate; L-tartrate; Tetrathionate; Thiamin; Thymidine; Thymine; Trimethylamine; Trimethylamine N-oxide; Toluene; Trehalose; Thiosulfate; Tetradecenoate (n-C14:1); Tyramine; UDP-N-acetyl-D-glucosamine; UDP-N-acetyl-D-galactosamine; UDP-D-glucuronate; Uracil; Vanillate; Xanthine.
Boundary reactions, extracellular space, both ways: Xanthosine 5'-phosphate; Xanthosine; Xylotriose; D-Xylose; Xylobiose; L-Xylulose.
Boundary reactions, cytosol, leaves the system: 2-Octaprenyl-6-hydroxyphenol; P-Cresol; 4-Hydroxy-benzyl alcohol; 5'-deoxyribose; Bis-molybdopterin guanine dinucleotide; Heme O; 4-hydroxy-5-methyl-3(2H)-furanone; Lipoate (protein bound); Siroheme.